Organism: Quercus lobata
Source: MapMan bin assignment (PLAZA 5.0)

Genes assigned to this bin (1):
- QL05p040593

MapMan bin: Cell wall organisation > pectin > rhamnogalacturonan I > modification and degradation > glycosyltransferase (MUCI70)
Identifier: 21.3.2.2.5
Parent bin: Cell wall organisation > pectin > rhamnogalacturonan I > modification and degradation
